Riboflavin/FAD biosynthesis in Phascolarctobacterium faecium JCM 30894

Genome GCF_003945365.1 (Negativicutes); 8 of 12 orthologous groups present.

- ribA, GTP cyclohydrolase II (COG0807; EC 3.5.4.25): PFJ30894_RS07925 (WP_125669513.1, 412 aa)
- ArfB, 2-amino-5-formylamino-6-ribosylaminopyrimidin-4-one 5'-monophosphate deformylase (COG1402; EC 3.5.1.102): PFJ30894_RS00620 (WP_021717892.1, 249 aa)
- RibD1, Diaminohydroxyphosphoribosylaminopyrimidine deaminase (COG0117; EC 3.5.4.26): PFJ30894_RS07915 (WP_125669512.1, 369 aa)
- RibD2, 5-amino-6-(5-phosphoribosylamino)uracil reductase (COG1985; EC 1.1.1.193): PFJ30894_RS07915 (WP_125669512.1, 369 aa)
- RibB, 3,4-dihydroxy-2-butanone 4-phosphate synthase (COG0108; EC 4.1.99.12): PFJ30894_RS07925 (WP_125669513.1, 412 aa)
- RibE, 6,7-dimethyl-8-ribityllumazine synthase (COG0054; EC 2.5.1.78): PFJ30894_RS07930 (WP_125669514.1, 153 aa)
- RibC, Riboflavin synthase (COG0307; EC 2.5.1.9): PFJ30894_RS07920 (WP_021718437.1, 219 aa)
- RibF1, FAD synthase (COG0196; EC 2.7.7.2): PFJ30894_RS07745 (WP_125669499.1, 311 aa)
Not found in this genome: gch3 (COG2429), RibCA (COG1731), RifK (COG1339), RibL (COG0615)
